EMBL GEMs Leeuwenhoekiella marinoflava DSM 3653: NAD Metabolism
Organism: Leeuwenhoekiella marinoflava DSM 3653
6 reactions and 5 genes.
The model file names no subsystems; reactions are grouped by the subsystem or pathway that their identifiers have in BiGG, VMH, KEGG or MetaCyc, so a group may be only a fragment of its pathway.

reaction | equation | compartment | EC | gene rule | PMID
Nicotinate-mononucleotide adenylyltransferase | ATP + Deamino-NAD+ + L-Glutamine + H2O -> AMP + L-Glutamate + H+ + NAD+ + Diphosphate | cytosol | 6.3.5.1 | WP_073098696.1 or WP_073099558.1 | -
Nicotinamide ribonucleotide phosphohydrolase | H2O + NMN -> Phosphate + N Ribosylnicotinamide C11H15N2O5 | cytosol | 3.1.3.5 | WP_073097070.1 or WP_073100678.1 | -
Purine nucleoside phosphorylase | Phosphate + N Ribosylnicotinamide C11H15N2O5 <-> H+ + Nicotinamide + Alpha-D-Ribose 1-phosphate | cytosol | 2.4.2.1 | WP_073098739.1 | -
Nucleotide phosphatase | H+ + Nicotinate + Alpha-D-Ribose 1-phosphate -> Phosphate + Nicotinate D-ribonucleoside | cytosol | 2.4.2.1 | WP_073098739.1 | -
Nicotinate D-ribonucleotide synthase (ATP) | ATP + Nicotinate D-ribonucleoside -> ADP + H+ + Nicotinate D-ribonucleotide | cytosol | 2.7.1.173 | WP_073097070.1 | -
5'-nucleotidase | H2O + Nicotinate D-ribonucleotide -> Phosphate + Nicotinate D-ribonucleoside | cytosol | 3.1.3.5 | WP_073100678.1 | -

Genes: WP_073098696.1, WP_073099558.1, WP_073097070.1, WP_073100678.1, WP_073098739.1